A KEGG organism pathway
Organism: Marinobacter salinus (Prokaryotes > Bacteria > other Gammaproteobacteria > Marinobacter)
Projected from a reference pathway through KEGG orthologs, so not all of it need apply to this organism.

Genes:
  BKP64_10370: single-stranded-DNA-specific exonuclease RecJ [K07462; EC 3.1.-.-]
  BKP64_12305: single-stranded DNA-binding protein [K03111]
  BKP64_15245: DNA replication protein RecF [K03629]
  BKP64_10270: DNA repair protein RecO [K03584]
  BKP64_04730: recombination protein RecR [K06187]
  BKP64_08960: recombinase RecA [K03553]
  BKP64_12900: DNA polymerase I [K02335; EC 2.7.7.7]
  BKP64_04305: Holliday junction DNA helicase RuvA [K03550]
  BKP64_04310: Holliday junction DNA helicase RuvB [K03551; EC 5.6.2.4]
  BKP64_04300: crossover junction endodeoxyribonuclease RuvC [K01159; EC 3.1.21.10]
  BKP64_12830: ATP-dependent DNA helicase RecG [K03655; EC 5.6.2.4]
  BKP64_15210: exodeoxyribonuclease V subunit beta [K03582; EC 3.1.11.5]
  BKP64_15205: exodeoxyribonuclease V subunit gamma [K03583; EC 3.1.11.5]
  BKP64_15215: exodeoxyribonuclease V subunit alpha [K03581; EC 3.1.11.5]
  BKP64_08115: DNA polymerase III subunit alpha [K02337; EC 2.7.7.7]
  BKP64_15255: DNA polymerase III subunit beta [K02338; EC 2.7.7.7]
  BKP64_04720: DNA polymerase III subunit gamma/tau [K02343; EC 2.7.7.7]
  BKP64_02055: DNA polymerase III subunit delta [K02340; EC 2.7.7.7]
  BKP64_04920: DNA polymerase III subunit delta' [K02341; EC 2.7.7.7]
  BKP64_14175: DNA polymerase III subunit epsilon [K02342; EC 2.7.7.7]
  BKP64_18525: DNA polymerase III subunit epsilon [K02342; EC 2.7.7.7]
  BKP64_08190: DNA polymerase III subunit epsilon [K02342; EC 2.7.7.7]
  BKP64_05130: DNA polymerase III subunit epsilon [K02342; EC 2.7.7.7]
  BKP64_07890: DNA polymerase III subunit chi [K02339; EC 2.7.7.7]
  BKP64_11985: primosomal protein N' [K04066; EC 5.6.2.4]

Name of this pathway: Homologous recombination - Marinobacter salinus
KEGG pathway msq03440
Class: Genetic Information Processing > Replication and repair
